A KEGG organism pathway
Organism: Clostridium cochlearium (Prokaryotes > Bacteria > Clostridia > Clostridium)
The steps and any description are KEGG's general ones. This genome's genes are matched to them by orthology.

[Genes]
  wecA (SAMEA4530647_0167): undecaprenyl-phosphate alpha-N-acetylglucosaminyltransferase [K02851; EC 2.7.8.33, 2.7.8.35]

The pathway described above: O-Antigen repeat unit biosynthesis - Clostridium cochlearium
KEGG pathway ccoh00542
Class: Metabolism > Glycan biosynthesis and metabolism
